Riboflavin biosynthesis in Flavobacterium petrolei

Class: Cofactor biosynthesis. Proteins placed by automatic annotation (unreviewed entries).

Sub-pathway: 2-hydroxy-3-oxobutyl phosphate from D-ribulose 5-phosphate
Step 1 of 1: 3,4-dihydroxy-2-butanone-4-phosphate synthase (EC 4.1.99.12). Genes: ribB (DR871_009445, A0A482U106)
  D-ribulose 5-phosphate = (2S)-2-hydroxy-3-oxobutyl phosphate + formate + H(+) [RHEA:18457]

Sub-pathway: 5-amino-6-(D-ribitylamino)uracil from GTP
Step 2 of 4: diaminohydroxyphosphoribosylaminopyrimidine deaminase (EC 3.5.4.26); 5-amino-6-(5-phosphoribosylamino)uracil reductase (EC 1.1.1.193). Genes: ribD (DR871_000670, A0A482TK31)
  2,5-diamino-6-hydroxy-4-(5-phosphoribosylamino)-pyrimidine + H2O + H(+) = 5-amino-6-(5-phospho-D-ribosylamino)uracil + NH4(+) [RHEA:21868]
  5-amino-6-(5-phospho-D-ribitylamino)uracil + NADP(+) = 5-amino-6-(5-phospho-D-ribosylamino)uracil + NADPH + H(+) [RHEA:17845]

Sub-pathway: riboflavin from 2-hydroxy-3-oxobutyl phosphate and 5-amino-6-(D-ribitylamino)uracil
Step 1 of 2: 6,7-dimethyl-8-ribityllumazine synthase (EC 2.5.1.78). Genes: ribH (DR871_011450, A0A482TZ51)
  (2S)-2-hydroxy-3-oxobutyl phosphate + 5-amino-6-(D-ribitylamino)uracil = 6,7-dimethyl-8-(1-D-ribityl)lumazine + phosphate + 2 H2O + H(+) [RHEA:26152]
